Organism: Volvox reticuliferus. Proteins placed by automatic annotation (unreviewed entries).

Member: glutamate synthase (NADH) (EC 1.4.1.14). Genes: Vretifemale_8523 (A0A8J4LXL0)
  2 L-glutamate + NAD(+) = L-glutamine + 2-oxoglutarate + NADH + H(+) [RHEA:13753]
Other members. Genes: Vretifemale_1154 (A0A8J4DFG0)

Pathway: nitrogen metabolism (energy metabolism) in Volvox reticuliferus.
